Glycine biosynthesis in Alpinimonas psychrophila

Class: Amino-acid biosynthesis. Proteins placed by automatic annotation (unreviewed entries).

Sub-pathway: glycine from L-serine
Step 1 of 1: glycine hydroxymethyltransferase (EC 2.1.2.1). Genes: glyA (FB555_002109, A0A7W3PPX1)
  (6R)-5,10-methylene-5,6,7,8-tetrahydrofolate + glycine + H2O = (6S)-5,6,7,8-tetrahydrofolate + L-serine [RHEA:15481]
